Tyrosine metabolism in Dethiosulfovibrio salsuginis USBA 82
Subsystem of EMBL GEMs Dethiosulfovibrio salsuginis USBA 82, a genome-scale metabolic model of Dethiosulfovibrio salsuginis USBA 82. It holds 3 reactions and 1 gene.
The model file names no subsystems; reactions are grouped by the subsystem or pathway that their identifiers have in BiGG, VMH, KEGG or MetaCyc, so a group may be only a fragment of its pathway.

- H2O + NAD+ + 2-Hydroxy-5-carboxymethylmuconate-Semialdehyde => 2 H+ + NADH + 5-Carboxymethyl-2-hydroxymuconate in the cytosol. 4 carboxy 2 hydroxymuconate 6 semialdehyde dehydrogenase (EC 1.2.1.60), no gene assigned.
- 2-Hydroxyhepta-2-4-dienedioate <=> 2-Oxohept-3-ene-1,7-dioate in the cytosol. 2-hydroxyhepta-2,4-diene-1,7-dioate isomerase, encoded by WP_085545319.1.
- H2O + 2-Oxohept-3-ene-1,7-dioate => 2,4-Dihydroxyhept-2-enedioate in the cytosol. 2-oxo-hept-3-ene-1,7-dioate hydratase (EC 4.2.1.-), no gene assigned.